L-tyrosine biosynthesis II

Organism: Oryza nivara
Source: OnivaraCyc enzyme list, placed on PMN pathways by enzyme name (computationally predicted pathway/genome database)

Identifier: PWY-3461
Synonyms: pretyrosine pathway
Pathway class: L-tyrosine Biosynthesis
Part of: superpathway of L-phenylalanine and L-tyrosine biosynthesis
Linked pathways: chorismate -> chorismate biosynthesis I
Evidence in the reference record: computational

Summary (from the reference record of this pathway):
The three aromatic amino acids, tryptophan, tyrosine, and phenylalanine, derived from the common precursor chorismate, are not only constituents of proteins but also precursors of many secondary metabolites found in plants. There are two possible routes to synthesize tyrosine from the intermediate prephenate: via arogenate by the activity of prephenate aminotransferase or via p-hydroxyphenylpyruvate by the activity of prephenate dehydrogenase. The p-hydroxyphenylpyruvate route has been confirmed in many microorganisms including E.coli and yeast. However, compiling evidence suggests that many plants employ the arogenate route. The alternative p-hydroxyphenylpyruvate route cannot be completely ruled out for plants based on the facts: 1) early studies detected prephenate dehydrogenase activity in mung bean shoots[PMID 4379953], 2) the Arabidopsis arogenate dehydrogenase TyrAAT2 presents a weak prephenate dehydrogenase activity[PMID 12354106], even though the high Km for prephenate and low specific activity of prephenate dehydrogenase reaction indicates the reaction is unlikely physiologically significant. The two alternative routes have been reported co-exist in many other microorganisms. Arogenate is the branch-point and the immediate precursor for the synthesis of both tyrosine and phenylalanine. Arogenate dehydrogenase is the key enzyme channeling arogenate towards tyrosine synthesis. Its activity is strongly feedback inhibited by tyrosine. The Arabidopsis arogenate dehydrogenase is strictly NADP-dependent, whereas the maize enzyme is strictly NAD-dependent[PMID 12354106].

Reaction steps:
1. chorismate => prephenate (EC 5.4.99.5; CHORISMATEMUT-RXN)
   enzyme: chorismate mutase, encoded by ONIVA01G36340, ONIVA02G07140, ONIVA12G15130, ONIVA08G17760
2. prephenate + L-glutamate <=> L-arogenate + 2-oxoglutarate (EC 2.6.1.79; PREPHENATE-TRANSAMINE-RXN)
   no enzyme is linked to this step in the database
3. L-arogenate + NADP+ => L-tyrosine + CO2 + NADPH (EC 1.3.1.78; RXN-5682)
   enzyme: arogenate dehydrogenase, encoded by ONIVA06G29560, ONIVA06G29580, ONIVA06G21090

Genes (7): ONIVA01G36340, ONIVA02G07140, ONIVA12G15130, ONIVA08G17760, ONIVA06G29560, ONIVA06G29580, ONIVA06G21090
